Protein biosynthesis > ribosome biogenesis > rRNA biosynthesis > rRNA processing factor (IRP1)
Carica papaya, MapMan bin assignment (PLAZA 5.0)

Identifier: 17.1.1.4
Parent bin: Protein biosynthesis > ribosome biogenesis > rRNA biosynthesis

Genes assigned to this bin (2):
- Cpa.g.sc14.83
- Cpa.g.sc5.338
